Ligand: LOC783508
Organism: Bos taurus

Receptors in cell-cell communication lists:
1. KLRK1: listed by ConnectomeDB2025; inferred from the human pair; PMID 11239445